TRNA-queuosine biosynthesis in Desmonostoc muscorum LEGE 12446

Class: tRNA modification. Proteins placed by automatic annotation (unreviewed entries).

Member: preQ1 synthase (EC 1.7.1.13). Genes: queF (IQ276_22070, A0A8J7DER7)
  7-aminomethyl-7-carbaguanine + 2 NADP(+) = 7-cyano-7-carbaguanine + 2 NADPH + 3 H(+) [RHEA:13409]
Member: tRNA-guanosine(34) preQ1 transglycosylase (EC 2.4.2.29). Genes: tgt (IQ276_12595, A0A8J7DDB9)
  7-aminomethyl-7-carbaguanine + guanosine(34) in tRNA = 7-aminomethyl-7-carbaguanosine(34) in tRNA + guanine [RHEA:24104]
Member: epoxyqueuosine reductase (EC 1.17.99.6). Genes: queG (IQ276_17770, A0A8J7AET1)
  epoxyqueuosine(34) in tRNA + AH2 = queuosine(34) in tRNA + A + H2O [RHEA:32159]
